A KEGG organism pathway
Organism: Gemmobacter fulvus (Prokaryotes > Bacteria > Alphaproteobacteria > Gemmobacter)
The steps and any description are KEGG's general ones. This genome's genes are matched to them by orthology.

Reaction sequence 1
(1) Nitrate <=> Nitrite. Nitrite + Acceptor + H2O <=> Nitrate + Reduced acceptor (R00798, EC 1.7.99.-). Catalysed by assimilatory nitrate reductase catalytic subunit: KM031_02855.
(2) Nitrite => Ammonia. Ammonia + 3 NAD+ + 2 H2O <=> Nitrite + 3 NADH + 3 H+ (R00787, EC 1.7.1.4). Catalysed by nitrite reductase [NAD(P)H] small subunit: nirD (KM031_02850); nitrite reductase [NAD(P)H] large subunit: nirB (KM031_02845). Alternatively: Ammonia + 3 NADP+ + 2 H2O <=> Nitrite + 3 NADPH + 3 H+ (R00789, EC 1.7.1.4). Catalysed by nitrite reductase [NAD(P)H] small subunit: nirD; nitrite reductase [NAD(P)H] large subunit: nirB.

Reaction sequence 2 (genes listed for only part of it)
(1) Nitrate <=> Nitrite. Reaction R00798 (KM031_02855), as in step 1 of reaction sequence 1.
(2) Nitrite => Nitric oxide. Nitric oxide + H2O + Ferricytochrome c <=> Nitrite + Ferrocytochrome c + H+ (R00783, EC 1.7.2.1). Catalysed by nitrite reductase (NO-forming): nirK (KM031_17905). Alternatively: Nitric oxide + H2O + Oxidized azurin <=> Nitrite + Reduced azurin + H+ (R00785, EC 1.7.2.1). Catalysed by nitrite reductase (NO-forming): nirK.
(3) Nitric oxide => Nitrous oxide. 2 Nitric oxide + 2 Ferrocytochrome c + 2 H+ <=> Nitrous oxide + 2 Ferricytochrome c + H2O (R00294, EC 1.7.2.5). Catalysed by nitric oxide reductase subunit C: KM031_17960; nitric oxide reductase subunit B: KM031_17955.
(4) Nitrous oxide => Nitrogen. Reaction R02804. No gene is listed for this step.

Further reactions
Ammonia => L-Glutamine. ATP + L-Glutamate + Ammonia <=> ADP + Orthophosphate + L-Glutamine (R00253, EC 6.3.1.2). Catalysed by glutamine synthetase: glnT (KM031_03470), KM031_04120, KM031_04130, KM031_05320, KM031_13525, glnA (KM031_15290), KM031_15730.
L-Glutamate <=> Ammonia. L-Glutamate + NAD+ + H2O <=> 2-Oxoglutarate + Ammonia + NADH + H+ (R00243, EC 1.4.1.3). Catalysed by glutamate dehydrogenase (NAD(P)+): KM031_04665.
L-Glutamate <=> Ammonia. L-Glutamate + NADP+ + H2O <=> 2-Oxoglutarate + Ammonia + NADPH + H+ (R00248, EC 1.4.1.13, 1.4.1.3, 1.4.1.4). Catalysed by glutamate dehydrogenase (NAD(P)+): KM031_04665; glutamate dehydrogenase (NADP+): gdhA (KM031_17635); glutamate synthase (NADPH) large chain: gltB (KM031_10695); glutamate synthase (NADPH) small chain: KM031_10675.
L-Glutamine => L-Glutamate. 2 L-Glutamate + NADP+ <=> L-Glutamine + 2-Oxoglutarate + NADPH + H+ (R00114, EC 1.4.1.13). Catalysed by glutamate synthase (NADPH) large chain: gltB; glutamate synthase (NADPH) small chain: KM031_10675.
CO2 => HCO3-. HCO3- + H+ <=> CO2 + H2O (R10092, EC 4.2.1.1). Catalysed by carbonic anhydrase: KM031_11180; carbonic anhydrase: KM031_00495.

Other genes on the map
KM031_02830: ABC transporter substrate-binding protein [K15576]
KM031_02835: ABC transporter permease [K15577]
KM031_02840: ABC transporter ATP-binding protein [K15578; EC 7.3.2.4]

This pathway is Nitrogen metabolism - Gemmobacter fulvus.
KEGG pathway gfu00910
Class: Metabolism > Energy metabolism

Modules complete in this genome
Assimilatory nitrate reduction, nitrate => ammonia (M00531)
